Pathway: Pyruvate metabolism - Desulfofarcimen acetoxidans
KEGG pathway dae00620
Organism: Desulfofarcimen acetoxidans (Prokaryotes > Bacteria > Clostridia > Desulfofarcimen)
The steps and any description are KEGG's general ones. This genome's genes are matched to them by orthology.
Class: Metabolism > Carbohydrate metabolism

Phosphate acetyltransferase-acetate kinase pathway, acetyl-CoA => acetate (module M00579, complete in this genome):
1. Acetyl-CoA <=> Acetyl phosphate. Acetyl-CoA + Orthophosphate <=> CoA + Acetyl phosphate (R00230, EC 2.3.1.8). Catalysed by phosphate acetyltransferase: Dtox_1171.
2. Acetyl phosphate <=> Acetate. ATP + Acetate <=> ADP + Acetyl phosphate (R00315, EC 2.7.2.1). Catalysed by acetate kinase: Dtox_1170.

Further reactions:
* Pyruvate <=> Acetyl-CoA. 2 Reduced ferredoxin + Acetyl-CoA + CO2 + 2 H+ <=> 2 Oxidized ferredoxin + Pyruvate + CoA (R01196, EC 1.2.7.1). Catalysed by pyruvate-ferredoxin/flavodoxin oxidoreductase: Dtox_0088, Dtox_0096.
* Pyruvate <=> Acetyl-CoA. Pyruvate + CoA + Oxidized flavodoxin <=> Acetyl-CoA + CO2 + Reduced flavodoxin (R10866, EC 1.2.8.1). Catalysed by pyruvate-ferredoxin/flavodoxin oxidoreductase: Dtox_0088, Dtox_0096.
* Pyruvate <=> Phosphoenolpyruvate. ATP + Pyruvate + Orthophosphate <=> AMP + Phosphoenolpyruvate + Diphosphate (R00206, EC 2.7.9.1). Catalysed by pyruvate, orthophosphate dikinase: Dtox_3044.
* Phosphoenolpyruvate => Pyruvate. ATP + Pyruvate <=> ADP + Phosphoenolpyruvate (R00200, EC 2.7.1.40). Catalysed by pyruvate kinase: Dtox_0815.
* Acetyl-CoA => Acetoacetyl-CoA. 2 Acetyl-CoA <=> CoA + Acetoacetyl-CoA (R00238, EC 2.3.1.9). Catalysed by acetyl-CoA C-acetyltransferase: Dtox_1701, Dtox_3319.
* Acetyl-CoA => (R)-2-Hydroxybutane-1,2,4-tricarboxylate. Acetyl-CoA + H2O + 2-Oxoglutarate <=> (R)-2-Hydroxybutane-1,2,4-tricarboxylate + CoA (R00271, EC 2.3.3.14). Catalysed by homocitrate synthase NifV: Dtox_0785, Dtox_1022.
* Acetyl-CoA => Malonyl-CoA. ATP + Acetyl-CoA + HCO3- <=> ADP + Orthophosphate + Malonyl-CoA (R00742, EC 6.4.1.2). Catalysed by acetyl-CoA carboxylase, biotin carboxylase subunit: Dtox_2602; acetyl-CoA carboxylase carboxyl transferase subunit alpha: Dtox_0813; acetyl-CoA carboxylase carboxyl transferase subunit beta: Dtox_0812.
* Acetyl-CoA => alpha-Isopropylmalate. alpha-Isopropylmalate + CoA <=> Acetyl-CoA + 3-Methyl-2-oxobutanoic acid + H2O (R01213, EC 2.3.3.13). Catalysed by 2-isopropylmalate synthase: Dtox_0595, Dtox_0598, Dtox_2011.
* Phosphoenolpyruvate => Pyruvate. Nucleoside triphosphate + Pyruvate <=> NDP + Phosphoenolpyruvate (R02320, EC 2.7.1.40). Catalysed by pyruvate kinase: Dtox_0815.
* Oxaloacetate => Pyruvate. Oxaloacetate + 2 Sodium cation <=> Pyruvate + CO2 + 2 Sodium cation (R12212, EC 7.2.4.2). Catalysed by oxaloacetate decarboxylase (Na+ extruding) subunit alpha: Dtox_2603.
* (S)-Malate <=> Fumarate. (S)-Malate <=> Fumarate + H2O (R01082, EC 4.2.1.2). Catalysed by fumarate hydratase subunit alpha: Dtox_2135; fumarate hydratase subunit beta: Dtox_2136.
* (S)-Lactate <=> (R)-Lactate (R01450, EC 5.1.2.1). Catalysed by lactate racemase: Dtox_0989.
* Acetaldehyde <=> Acetyl-CoA. Acetaldehyde + CoA + NAD+ <=> Acetyl-CoA + NADH + H+ (R00228, EC 1.2.1.10). Catalysed by acetaldehyde dehydrogenase / alcohol dehydrogenase: Dtox_1709.
* Ethanol <=> Acetaldehyde. Ethanol + NAD+ <=> Acetaldehyde + NADH + H+ (R00754, EC 1.1.1.1). Catalysed by acetaldehyde dehydrogenase / alcohol dehydrogenase: Dtox_1709; alcohol dehydrogenase: Dtox_2962.
* (R)-S-Lactoylglutathione => (R)-Lactate. (R)-S-Lactoylglutathione + H2O <=> Glutathione + (R)-Lactate (R01736, EC 3.1.2.6). Catalysed by hydroxyacylglutathione hydrolase: Dtox_2285.

Compounds on the reference map, across all species:
Pyruvate; Acetyl-CoA; Acetate; Oxaloacetate; Succinate; Formate; Thiamin diphosphate; Phosphoenolpyruvate; Malonyl-CoA; Acetaldehyde; Fumarate; (S)-Malate; (S)-Lactate; Acetyl phosphate; (R)-Lactate; Acetoacetyl-CoA; (S)-Lactaldehyde; Ethanol; Methylglyoxal; (R)-Lactaldehyde; (R)-2-Hydroxybutane-1,2,4-tricarboxylate; (R)-2-Ethylmalate; alpha-Isopropylmalate; Acetylenedicarboxylate; (R)-S-Lactoylglutathione; 2-Hydroxyethylenedicarboxylate; 2-(alpha-Hydroxyethyl)thiamine diphosphate; Acetyl adenylate; 2-Propylmalate; Enzyme N6-(lipoyl)lysine; Enzyme N6-(dihydrolipoyl)lysine; [Dihydrolipoyllysine-residue acetyltransferase] S-acetyldihydrolipoyllysine

Modules complete in this genome:
* Phosphate acetyltransferase-acetate kinase pathway, acetyl-CoA => acetate (M00579)
* Pyruvate oxidation, pyruvate => acetyl-CoA (M00307)

Related pathways:
* Glycolysis / Gluconeogenesis; Citrate cycle (TCA cycle); Fatty acid biosynthesis; Alanine, aspartate and glutamate metabolism; Glycine, serine and threonine metabolism; Valine, leucine and isoleucine biosynthesis; Lysine biosynthesis; Glyoxylate and dicarboxylate metabolism; Propanoate metabolism; Butanoate metabolism; Nicotinate and nicotinamide metabolism
